Glycerophospholipid metabolism in Cupriavidus lacunae

Class: Membrane lipid metabolism. Proteins placed by automatic annotation (unreviewed entries).

Member: glycerol-3-phosphate dehydrogenase [NAD(P)(+)] (EC 1.1.1.94); glycerol-3-phosphate dehydrogenase (NAD(+)) (EC 1.1.1.8). Genes: gpsA (DN412_04660, A0A370P187)
  sn-glycerol 3-phosphate + NAD(+) = dihydroxyacetone phosphate + NADH + H(+) [RHEA:11092]
  sn-glycerol 3-phosphate + NADP(+) = dihydroxyacetone phosphate + NADPH + H(+) [RHEA:11096]
